One subsystem of AGORA2 Alistipes onderdonkii ERR1203947, a genome-scale metabolic model of Alistipes onderdonkii ERR1203947, version 2.01: 8 reactions and 15 genes.

reaction | equation | compartment | EC | gene rule | PMID
Hexosaminidase | N,N-diacetylchitobiose + H2O <=> 2 N-acetyl-D-glucosamine | cytosol | 3.2.1.52 | ERR1203947.contigs.RAST.CDS.1386 or ERR1203947.contigs.RAST.CDS.1896 or ERR1203947.contigs.RAST.CDS.655 or ERR1203947.contigs.RAST.CDS.2293 or ERR1203947.contigs.RAST.CDS.1235 or ERR1203947.contigs.RAST.CDS.1344 or ERR1203947.contigs.RAST.CDS.2683 or ERR1203947.contigs.RAST.CDS.1232 | -
N-Acetylglucosamine 2-Epimerase | N-acetyl-D-glucosamine <=> N-acetyl-D-mannosamine | cytosol | 5.1.3.8 | ERR1203947.contigs.RAST.CDS.1742 | -
UDP-N-Acetylglucosamine Diphosphorylase | N-Acetyl-D-glucosamine 1-phosphate + H+ + UTP => Diphosphate + UDP-N-acetyl-alpha-D-glucosamine(2-) | cytosol | 2.7.7.23 | - | -
UDP-N-Acetylglucosamine 4-Epimerase | UDP-N-acetyl-alpha-D-glucosamine(2-) <=> UDP-N-acetyl-D-galactosamine(2-) | cytosol | 5.1.3.7 | ERR1203947.contigs.RAST.CDS.629 | -
UDP-N-acetylglucosamine acyltransferase | (R)-3-Hydroxytetradecanoyl-[acyl-carrier protein] + UDP-N-acetyl-alpha-D-glucosamine(2-) <=> acyl carrier protein + UDP-3-O-(3-hydroxytetradecanoyl)-N-acetylglucosamine | cytosol | 2.3.1.129 | ERR1203947.contigs.RAST.CDS.248 | -
UDP-N-acetylglucosamine 1-carboxyvinyltransferase (EC 2.5.1.7) | Phosphoenolpyruvate + UDP-N-acetyl-alpha-D-glucosamine(2-) <=> phosphate + UDP-N-acetyl-3-O-(1-carboxyvinyl)-D-glucosamine | cytosol | 2.5.1.7 | ERR1203947.contigs.RAST.CDS.1131 | -
Glucosamine-6-Phosphate Deaminase | D-Glucosamine 6-phosphate + H2O => D-Fructose 6-phosphate + Ammonium | cytosol | 3.5.99.6 | ERR1203947.contigs.RAST.CDS.3217 or ERR1203947.contigs.RAST.CDS.3216 | -
Glutamine-Fructose-6-Phosphate Transaminase | D-Fructose 6-phosphate + L-glutamine => D-Glucosamine 6-phosphate + L-glutamate | cytosol | 2.6.1.16 | ERR1203947.contigs.RAST.CDS.1480 | -

Genes: ERR1203947.contigs.RAST.CDS.1742, ERR1203947.contigs.RAST.CDS.1386, ERR1203947.contigs.RAST.CDS.1896, ERR1203947.contigs.RAST.CDS.655, ERR1203947.contigs.RAST.CDS.2293, ERR1203947.contigs.RAST.CDS.1235, ERR1203947.contigs.RAST.CDS.1344, ERR1203947.contigs.RAST.CDS.2683, ERR1203947.contigs.RAST.CDS.1232, ERR1203947.contigs.RAST.CDS.3217, ERR1203947.contigs.RAST.CDS.3216, ERR1203947.contigs.RAST.CDS.1480, ERR1203947.contigs.RAST.CDS.629, ERR1203947.contigs.RAST.CDS.248, ERR1203947.contigs.RAST.CDS.1131

Subsystem: Aminosugar metabolism